Organism: Sorghum bicolor
Source: MapMan bin assignment (PLAZA 5.0)

Genes assigned to this bin (3):
- LOC8056861 (allene oxide synthase 2)
- LOC8073759 (allene oxide synthase 3)
- LOC8086184 (allene oxide synthase 1, chloroplastic)

MapMan bin: Phytohormone action > jasmonic acid > biosynthesis > allene oxidase synthase (AOS)
Identifier: 11.7.1.3
Parent bin: Phytohormone action > jasmonic acid > biosynthesis
